Clusters of the STRING functional association network
Organism: Xenopus tropicalis
Each line gives the genes, then the name.

ENSXETP00000002123, kif26a, slc26a10, DOK5, ENSXETP00000025137, ENSXETP00000027657, kcnmb2-2, atpsckmt-2 -> Mixed, incl. Regulation of cell growth by extracellular stimulus, and Phosphotyrosine-binding domain
sirt7, LOC100485680, LOC100127789, LOC548368, nadk, sirt4, nmnat2, SIRT3, LOC100127826, nadk2, nnt, sirt6, LOC100145174, sirt5, LOC100496844, LOC594886, LOC100496871, LOC100491286, SIRT2, sirt3.2, nadsyn1, nmrk1, LOC101733556, cd38, nt5m, naprt, QPRT, LOC100492724, MGC88898, LOC100492223, c11orf65-2, LOC100497323, LOC100497161, LOC101733847, LOC100485981, nmnat1, nudt12, nampt, sirt1, LOC100490887, nmrk2, nrf1 -> Nicotinate and nicotinamide metabolism
nfkbiz, bfar, hax1, akirin2, idi1-2, Zc3h12a -> Mixed, incl. Nuclear-transcribed mRNA catabolic process, endonucleolytic cleavage-dependent decay, and Akirin
zic4, kbtbd7, SVEP1, mterf2, ripk4, ddx43, ccdc174, gpr27, rag2, zpy1, ficd, mief1, lhx1-2, hcar2, gpr173, LOC100493456, myadm, zic3, zbed6cl, lrrc61, tmem150b, enc1.2, LOC100495756, rag1, ENSXETP00000036789, stc2, lrrc19, zic5, TMEM232, tmod3-2, enc1, plag1, P2RY10, PTCHD3, PTCHD1 -> Mostly uncharacterized, incl. DNA recombinase complex, and Proteasomal ubiquitin-independent protein catabolic process
zic4, kbtbd7, SVEP1, ripk4, ddx43, gpr27, rag2, zpy1, ficd, mief1, gpr173, LOC100493456, zic3, enc1.2, LOC100495756, rag1, ENSXETP00000036789, stc2, lrrc19, zic5, TMEM232, enc1, plag1, PTCHD3, PTCHD1 -> Mostly uncharacterized, incl. DNA recombinase complex, and Proteasomal ubiquitin-independent protein catabolic process
kbtbd7, SVEP1, ripk4, ddx43, gpr27, rag2, ficd, gpr173, LOC100493456, zic3, enc1.2, rag1, lrrc19, zic5, TMEM232, plag1, PTCHD3, PTCHD1 -> Mostly uncharacterized, incl. DNA recombinase complex, and HYR domain
SVEP1, gpr27, rag2, ficd, gpr173, LOC100493456, zic3, enc1.2, rag1, TMEM232, plag1, PTCHD3 -> Mixed, incl. DNA recombinase complex, and HYR domain
SVEP1, rag2, ficd, rag1, TMEM232, plag1 -> Mixed, incl. DNA recombinase complex, and HYR domain
sirt7, LOC100485680, LOC548368, nadk, sirt4, nmnat2, SIRT3, LOC100127826, nadk2, nnt, sirt6, sirt5, LOC100496844, LOC100491286, SIRT2, sirt3.2, nadsyn1, nmrk1, LOC101733556, cd38, nt5m, naprt, QPRT, LOC100492724, MGC88898, LOC100492223, LOC100497323, LOC100497161, LOC101733847, LOC100485981, nmnat1, nudt12, nampt, sirt1, LOC100490887, nmrk2, nrf1 -> Nicotinate and nicotinamide metabolism
ccdc174, myadm, zbed6cl, lrrc61, tmem150b, P2RY10 -> Mixed, incl. Negative regulation of protein kinase C signaling, and Frag1/DRAM/Sfk1
rasd1-2, gin1, thap9, EFCAB2, plcxd1, paqr5, aqp12a, LOC100487674, csrnp1, ttll7, jrk, tfg-2, tigd5, ZBED4, harbi1, ZBED1, tigd3, ENSXETP00000035068, FEM1C, pgbd5, spry3, cxorf38, setmar, ENSXETP00000045385, fem1c-2, socs7 -> Mixed, incl. DDE transposase sub-family, and hAT family C-terminal dimerisation region
rasd1-2, gin1, thap9, EFCAB2, paqr5, ttll7, jrk, tfg-2, tigd5, harbi1, tigd3, ENSXETP00000035068, pgbd5, cxorf38, setmar, ENSXETP00000045385, socs7 -> Mixed, incl. DDE transposase sub-family, and DNA integration
sirt7, LOC100485680, nadk, sirt4, nmnat2, SIRT3, LOC100127826, nadk2, nnt, sirt6, sirt5, LOC100496844, LOC100491286, SIRT2, sirt3.2, nadsyn1, nmrk1, LOC101733556, cd38, nt5m, naprt, QPRT, LOC100492724, LOC101733847, LOC100485981, nmnat1, nudt12, nampt, sirt1, LOC100490887, nmrk2, nrf1 -> Nicotinate and nicotinamide metabolism
paqr5, jrk, tigd5, tigd3, cxorf38, ENSXETP00000045385, socs7 -> DDE transposase sub-family, and Haemolysin-III related
gin1, thap9, EFCAB2, ttll7, harbi1, pgbd5, setmar -> Mixed, incl. Transposase activity, and DNA integration
plcxd1, aqp12a, csrnp1, ZBED4, ZBED1, FEM1C, spry3, fem1c-2 -> Mixed, incl. BED zinc finger, and Cysteine/serine-rich nuclear protein family
glmp, nubp2, LOC100498083, hba-l2, LOC100496420, hba1, pcdh20, LOC100490361, igsf9b, hbz, LOC100037901, LOC100490440, map7d2, LOC100135146, TNMD, slc26a6, tmem25, hnf4b, serinc2, myt1, kcmf1-2, SCRIB, hba2, hba3, ZPLD1, hbg1, polq, R3HDML, setd6, ENSXETP00000030331, LOC100497729, serpinb11, LOC100487982, ocm3, nptx2, antxrl, hpcal1, DCLK2, kcnmb2, BRICD5, ccdc71l, klhdc4, agr3, klhl30, zbtb26, fhl1, map7d3, atoh7-2, ankrd13b, ag1, LOC100488455, bmerb1, tmem87a, ANKRD16, gdi2, plxna4 -> Mixed, incl. Hemoglobin complex, and Creation of C4 and C2 activators
sirt7, nadk, sirt4, nmnat2, SIRT3, nadk2, nnt, sirt6, sirt5, LOC100496844, LOC100491286, SIRT2, sirt3.2, nadsyn1, nmrk1, LOC101733556, cd38, nt5m, naprt, QPRT, nmnat1, nudt12, nampt, sirt1, LOC100490887, nmrk2, nrf1 -> Nicotinate and nicotinamide metabolism
glmp, LOC100498083, LOC100496420, LOC100490361, igsf9b, LOC100490440, LOC100135146, TNMD, slc26a6, hnf4b, serinc2, myt1, kcmf1-2, SCRIB, hbg1, polq, R3HDML, setd6, LOC100497729, serpinb11, LOC100487982, antxrl, hpcal1, DCLK2, ccdc71l, klhl30, atoh7-2, tmem87a, ANKRD16, gdi2 -> Mixed, incl. Creation of C4 and C2 activators, and Neutrophil degranulation
LOC100498083, LOC100496420, LOC100490361, igsf9b, LOC100490440, LOC100135146, TNMD, slc26a6, hnf4b, serinc2, myt1, kcmf1-2, SCRIB, hbg1, polq, LOC100497729, serpinb11, hpcal1, DCLK2, klhl30, atoh7-2, tmem87a, ANKRD16, gdi2 -> Mixed, incl. Creation of C4 and C2 activators, and Neutrophil degranulation
LOC100498083, LOC100135146, slc26a6, serinc2, myt1, SCRIB, polq, LOC100497729, serpinb11, klhl30, ANKRD16, gdi2 -> Mixed, incl. Degradation of the extracellular matrix, and SOUL haem-binding protein
LOC100498083, myt1, polq, klhl30, ANKRD16 -> Mixed, incl. Uptake of dietary cobalamins into enterocytes, and DNA polymerase A domain
LOC100135146, slc26a6, LOC100497729, serpinb11, gdi2 -> Mixed, incl. SOUL haem-binding protein, and Cellular response to fructose stimulus
LOC100496420, LOC100490361, igsf9b, LOC100490440, TNMD, hnf4b, kcmf1-2, hbg1, hpcal1, DCLK2, atoh7-2, tmem87a -> Mixed, incl. Creation of C4 and C2 activators, and Heme signaling
LOC100496420, LOC100490361, igsf9b, atoh7-2, tmem87a -> Creation of C4 and C2 activators
nadk, sirt4, nmnat2, SIRT3, nadk2, nnt, sirt6, sirt5, SIRT2, sirt3.2, nadsyn1, nmrk1, LOC101733556, cd38, nt5m, naprt, QPRT, nmnat1, nudt12, nampt, LOC100490887, nmrk2 -> Nicotinate and nicotinamide metabolism
nadk, sirt4, SIRT3, nadk2, nnt, sirt6, sirt5, SIRT2, sirt3.2, nadsyn1, LOC101733556, cd38, nmnat1, nampt, LOC100490887 -> Sir2 family, and Pyridine nucleotide biosynthetic process
R3HDML, setd6, LOC100487982, antxrl, ccdc71l -> DEx/H-box helicases activate type I IFN and inflammatory cytokines production, and SETD6, SET domain
nubp2, hba-l2, hba1, pcdh20, hbz, LOC100037901, map7d2, tmem25, hba2, hba3, ZPLD1, ENSXETP00000030331, ocm3, nptx2, kcnmb2, BRICD5, klhdc4, agr3, zbtb26, fhl1, map7d3, ankrd13b, ag1, LOC100488455, bmerb1, plxna4 -> Mixed, incl. Hemoglobin complex, and MAP7 (E-MAP-115) family
nadk, sirt4, SIRT3, nadk2, nnt, SIRT2, nadsyn1, cd38, nmnat1, LOC100490887 -> Mixed, incl. Peptidyl-lysine deacetylation, and NADP biosynthetic process
nubp2, hba-l2, hba1, pcdh20, hbz, LOC100037901, tmem25, hba2, hba3, ZPLD1, ocm3, nptx2, kcnmb2, BRICD5, klhdc4, agr3, zbtb26, ankrd13b, ag1, plxna4 -> Mixed, incl. Hemoglobin complex, and Thioredoxin-like
nubp2, hba-l2, hba1, hbz, LOC100037901, hba2, hba3, ocm3, klhdc4, plxna4 -> Hemoglobin complex, and Sema domain
hba-l2, hba1, hbz, LOC100037901, hba3 -> Hemoglobin, alpha-type, and Hemoglobin, beta-type
pcdh20, tmem25, ZPLD1, nptx2, BRICD5, agr3, ankrd13b, ag1 -> Mixed, incl. Thioredoxin-like, and Negative regulation of excitatory postsynaptic potential
map7d2, ENSXETP00000030331, fhl1, map7d3, LOC100488455, bmerb1 -> Mixed, incl. MAP7 (E-MAP-115) family, and This domain is found in eukaryotes. This domain is typically between 135 and 149 amino acids in length and is found associated with the CH domain.
nadk, sirt4, nadk2, nadsyn1, nmnat1 -> NADP biosynthetic process, and Nicotinate-nucleotide adenylyltransferase activity
tusc3, ca14-2, zswim5, stra6l.1, fbxo21, cdkl5, brsk2, tnk2, dnajc4, cst3, mamld1, STOX2, myom1, rnf38, INSRR, NEPRO, dchs2, dglucy, LOC101733043, spsb3, rab30, capn15, fkbp11, usp10-2, appbp2-2, c15orf61, LOC100488959, GRIP2, PTPDC1, znf236, map3k10, zswim6-2, foxp4, arhgap42, cisd3, psmd7-2, itgb2, ferd3l, sypl1, itga2b.1, meioc, foxp2, ercc6l-2, hsd17b11-2, OSBPL6, sgsm2 -> Mostly uncharacterized, incl. Integrin alpha-2, and Subpallium development
tusc3, ca14-2, stra6l.1, fbxo21, cdkl5, brsk2, tnk2, dnajc4, cst3, STOX2, myom1, rnf38, INSRR, NEPRO, dchs2, dglucy, spsb3, fkbp11, c15orf61, LOC100488959, GRIP2, map3k10, arhgap42, cisd3, psmd7-2, itgb2, ferd3l, sypl1, itga2b.1, meioc, ercc6l-2, hsd17b11-2, OSBPL6, sgsm2 -> Mostly uncharacterized, incl. Integrin alpha-2, and Meiosis-specific coiled-coil domain-containing protein MEIOC
tusc3, ca14-2, stra6l.1, cdkl5, brsk2, tnk2, dnajc4, cst3, myom1, rnf38, INSRR, dchs2, dglucy, spsb3, c15orf61, GRIP2, map3k10, cisd3, psmd7-2, sypl1, itga2b.1, ercc6l-2, OSBPL6, sgsm2 -> Mixed, incl. Integrin alpha-2, and Regulation of RUNX3 expression and activity
tusc3, ca14-2, stra6l.1, cdkl5, tnk2, cst3, myom1, spsb3, GRIP2, map3k10, cisd3, psmd7-2, sypl1, ercc6l-2, OSBPL6, sgsm2 -> Mostly uncharacterized, incl. Regulation of RUNX3 expression and activity, and Vitamin A transport
